Glycolysis in Acanthaster planci

Class: Carbohydrate degradation. Proteins placed by automatic annotation (unreviewed entries).

Sub-pathway: D-glyceraldehyde 3-phosphate and glycerone phosphate from D-glucose
Step 1 of 4: hexokinase (EC 2.7.1.1); glucokinase (EC 2.7.1.2). Genes: LOC110979928 (A0A8B7YHD4), LOC110983098 (A0A8B7YWP1)
  D-glucose + ATP = D-glucose 6-phosphate + ADP + H(+) [RHEA:17825]
  a D-hexose + ATP = a D-hexose 6-phosphate + ADP + H(+) [RHEA:22740]
  D-fructose + ATP = D-fructose 6-phosphate + ADP + H(+) [RHEA:16125]
Step 2 of 4: glucose-6-phosphate isomerase (EC 5.3.1.9). Genes: LOC110980122 (A0A8B7YG02)
  alpha-D-glucose 6-phosphate = beta-D-fructose 6-phosphate [RHEA:11816]
Step 3 of 4: 6-phosphofructokinase (EC 2.7.1.11). Genes: LOC110979578 (A0A8B7YD74)
  beta-D-fructose 6-phosphate + ATP = beta-D-fructose 1,6-bisphosphate + ADP + H(+) [RHEA:16109]
Step 4 of 4: fructose-bisphosphate aldolase (EC 4.1.2.13). Genes: LOC110976983 (A0A8B7Y1M7)
  beta-D-fructose 1,6-bisphosphate = D-glyceraldehyde 3-phosphate + dihydroxyacetone phosphate [RHEA:14729]

Sub-pathway: D-glyceraldehyde 3-phosphate from glycerone phosphate
Step 1 of 1: triose-phosphate isomerase (EC 5.3.1.1). Genes: LOC110979122 (A0A8B7YAU3)
  D-glyceraldehyde 3-phosphate = dihydroxyacetone phosphate [RHEA:18585]

Sub-pathway: pyruvate from D-glyceraldehyde 3-phosphate
Step 1 of 5: glyceraldehyde-3-phosphate dehydrogenase (phosphorylating) (EC 1.2.1.12); glyceraldehyde-3-phosphate dehydrogenase (NAD(P)(+)) (phosphorylating) (EC 1.2.1.59). Genes: LOC110985127 (A0A8B7Z9W9)
  D-glyceraldehyde 3-phosphate + phosphate + NAD(+) = (2R)-3-phospho-glyceroyl phosphate + NADH + H(+) [RHEA:10300]
Step 2 of 5: phosphoglycerate kinase (EC 2.7.2.3). Genes: LOC110980434 (A0A8B7YMU7)
  (2R)-3-phosphoglycerate + ATP = (2R)-3-phospho-glyceroyl phosphate + ADP [RHEA:14801]
Step 4 of 5: phosphopyruvate hydratase (EC 4.2.1.11). Genes: LOC110990349 (A0A8B7ZZR6)
  (2R)-2-phosphoglycerate = phosphoenolpyruvate + H2O [RHEA:10164]
Step 5 of 5: pyruvate kinase (EC 2.7.1.40). Genes: LOC110987278 (A0A8B7ZIU2)
  pyruvate + ATP = phosphoenolpyruvate + ADP + H(+) [RHEA:18157]

Not placed at a step:
Other members. Genes: LOC110978965 (A0A8B7Y9X9), LOC110981255 (A0A8B7YSL3), LOC110990349 (A0A8B8A206)
